Glycolysis in Mageeibacillus indolicus UPII9-5

Genome GCF_000025225.2 (Clostridia); 11 of 18 orthologous groups present.

- Hxk, Hexokinase (COG5026; EC 2.7.1.1): HMPREF0868_RS03320 (WP_012993285.1, 461 aa)
- Pgi, Glucose-6-phosphate isomerase (COG0166; EC 5.3.1.9): HMPREF0868_RS04260 (WP_012993471.1, 447 aa)
- PfkA, 6-phosphofructokinase, ATP- or PPi-dependent (COG0205; EC 2.7.1.11;EC 2.7.1.90): HMPREF0868_RS02830 (WP_012993187.1, 331 aa), HMPREF0868_RS04165 (WP_012993452.1, 414 aa)
- RbsK, 6-phosphofructokinase, ribokinase family (COG0524; EC 2.7.1.11): HMPREF0868_RS04325 (WP_012993484.1, 322 aa), HMPREF0868_RS06375 (WP_012993909.1, 302 aa), HMPREF0868_RS06895 (WP_012994016.1, 334 aa)
- Fba1, Fructose bisphosphate aldolase, class I (COG3588; EC 4.1.2.13): HMPREF0868_RS06055 (WP_012993842.1, 295 aa)
- TpiA, Triosephosphate isomerase (COG0149; EC 5.3.1.1): HMPREF0868_RS05300 (WP_012993679.1, 651 aa)
- GapA, Glyceraldehyde-3-phosphate dehydrogenase (COG0057; EC 1.2.1.12): HMPREF0868_RS00360 (WP_012992714.1, 342 aa), HMPREF0868_RS01140 (WP_012992873.1, 354 aa)
- Pgk, 3-phosphoglycerate kinase (COG0126; EC 2.7.2.3): HMPREF0868_RS00365 (WP_012992715.1, 418 aa), HMPREF0868_RS05300 (WP_012993679.1, 651 aa)
- GpmA, Phosphoglycerate mutase, BPG-dependent (COG0588; EC 5.4.2.11): HMPREF0868_RS03495 (WP_012993321.1, 249 aa)
- Eno, Enolase (COG0148; EC 4.2.1.11): HMPREF0868_RS00605 (WP_012992768.1, 437 aa)
- PykF, Pyruvate kinase (COG0469; EC 2.7.1.40): HMPREF0868_RS04610 (WP_012993540.1, 579 aa)
Not found in this genome: Glk (COG0837), OxdD (COG2140), Pfk2 (COG4809), Fba (COG0191), FbaB (COG1830), GpmI (COG0696), ApgM (COG3635)
